Pathway: Biosynthesis of siderophore group nonribosomal peptides - Komagataeibacter rhaeticus
KEGG pathway kre01053
Organism: Komagataeibacter rhaeticus (Prokaryotes > Bacteria > Alphaproteobacteria > Komagataeibacter)
Derived from the reference map by orthology, which does not show that the pathway is active here.
Class: Metabolism > Metabolism of terpenoids and polyketides

Reactions:
- 2,3-Dihydroxybenzoate => Enterochelin. 6 ATP + 3 2,3-Dihydroxybenzoate + 3 L-Serine <=> Enterochelin + 6 AMP + 6 Diphosphate (R07644, EC 6.3.2.14). Catalysed by L-serine---[L-seryl-carrier protein] ligase: GWK63_15865.
